Toluene degradation - Caulobacter sp. K31
KEGG pathway cak00623
Organism: Caulobacter sp. K31 (Prokaryotes > Bacteria > Alphaproteobacteria > Caulobacter)
Projected from a reference pathway through KEGG orthologs, so not all of it need apply to this organism.
Class: Metabolism > Xenobiotics biodegradation and metabolism

Reactions
Benzaldehyde => Benzoate. Benzaldehyde + NAD+ + H2O <=> Benzoate + NADH + H+ (R01419, EC 1.2.1.28). Catalysed by benzaldehyde dehydrogenase (NAD): Caul_0457.
3-Hydroxybenzaldehyde => 3-Hydroxybenzoate. 3-Hydroxybenzaldehyde + NAD+ + H2O <=> 3-Hydroxybenzoate + NADH + H+ (R07667, EC 1.2.1.28). Catalysed by benzaldehyde dehydrogenase (NAD): Caul_0457.
4-Hydroxybenzaldehyde => 4-Hydroxybenzoate. 4-Hydroxybenzaldehyde + NAD+ + H2O <=> 4-Hydroxybenzoate + NADH + H+ (R01293, EC 1.2.1.28). Catalysed by benzaldehyde dehydrogenase (NAD): Caul_0457.
3-Chloro-2-methyldienelactone => 3-Chloro-2-methylmaleylacetate. 3-Chloro-2-methyldienelactone + H2O <=> 3-Chloro-2-methylmaleylacetate (R09220, EC 3.1.1.45). Catalysed by carboxymethylenebutenolidase: Caul_0705, Caul_0706, Caul_0145, Caul_5021.
2-Chloro-5-methyl-cis-dienelactone => 2-Chloro-5-methylmaleylacetate. 2-Chloro-5-methyl-cis-dienelactone + H2O <=> 2-Chloro-5-methylmaleylacetate (R09222, EC 3.1.1.45). Catalysed by carboxymethylenebutenolidase: Caul_0705, Caul_0706, Caul_0145, Caul_5021.

Compounds on the reference map, across all species
Succinyl-CoA; 4-Hydroxybenzoate; Benzoate; 3,4-Dihydroxybenzoate; Benzaldehyde; Benzoyl-CoA; Benzyl alcohol; 3-Hydroxybenzoate; 4-Hydroxybenzaldehyde; Toluene; 3-Cresol; 4-Cresol; o-Cresol; 4-Sulfobenzoate; 2,3-Dihydroxytoluene; 3-Hydroxybenzaldehyde; 3-Hydroxybenzyl alcohol; 3-Methyl-cis,cis-hexadienedioate; 3-Methylmuconolactone; 4-Methylmuconolactone; Toluene-cis-dihydrodiol; Toluene-4-sulfonate; 4-Sulfobenzyl alcohol; 4-Sulfobenzaldehyde; 4-Methylcatechol; Benzylsuccinate; Benzylsuccinyl-CoA; E-Phenylitaconyl-CoA; (2S)-[(R)-Hydroxy(phenyl)methyl]succinyl-CoA; (S)-2-Benzoylsuccinyl-CoA; 2,4-Dimethylphenol; 2,4-Dichlorotoluene; 4,6-Dichloro-3-methyl-cis-1,2-dihydroxycyclohexa-3,5-diene; 4,6-Dichloro-3-methylcatechol; 3,5-Dichloro-2-methylmuconate; 2-Chloro-5-methyl-cis-dienelactone; 2-Chloro-5-methylmaleylacetate; 5-Methylmaleylacetate; 2-Methyl-3-oxoadipate; 3,5-Dichloro-2-methylmuconolactone; 3-Chloro-2-methyldienelactone; 3-Chloro-2-methylmaleylacetate; 4-Methyl-3-oxoadipate-enol-lactone; 4-Methyl-3-oxoadipate; 4-Hydroxy-3-methylbenzaldehyde; 4-Hydroxy-3-methylbenzoate; 4-Hydroxyisophthalate

Related pathways
Benzoate degradation; Xylene degradation
